L-proline biosynthesis in Litoreibacter ponti

Class: Amino-acid biosynthesis. Proteins placed by automatic annotation (unreviewed entries).

Sub-pathway: L-glutamate 5-semialdehyde from L-glutamate
Step 1 of 2: glutamate 5-kinase (EC 2.7.2.11). Genes: proB (C8N43_0668, A0A2T6BIY3)
  L-glutamate + ATP = L-glutamyl 5-phosphate + ADP [RHEA:14877]
Step 2 of 2: glutamate-5-semialdehyde dehydrogenase (EC 1.2.1.41). Genes: proA (C8N43_0666, A0A2T6BIY5)
  L-glutamate 5-semialdehyde + phosphate + NADP(+) = L-glutamyl 5-phosphate + NADPH + H(+) [RHEA:19541]

Sub-pathway: L-proline from L-glutamate 5-semialdehyde
Step 1 of 1: pyrroline-5-carboxylate reductase (EC 1.5.1.2). Genes: proC (C8N43_3249, A0A2T6BEH2)
  L-proline + NAD(+) = (S)-1-pyrroline-5-carboxylate + NADH + 2 H(+) [RHEA:14105]
  L-proline + NADP(+) = (S)-1-pyrroline-5-carboxylate + NADPH + 2 H(+) [RHEA:14109]
